Path2Models BMID000000142656: Novobiocin biosynthesis
Organism: Advenella kashmirensis (strain DSM 17095 / LMG 22695 / WT001)
2 reactions and 4 genes.
The model assigns no subsystems; reactions are grouped by the KEGG pathway of their KEGG reaction, so a group may be only a fragment of its pathway. Arrows are two-way because the pipeline did not curate directions.

1. L-tyrosine:2-oxoglutarate aminotransferase, EC 2.6.1.1, 2.6.1.5, 2.6.1.57, 2.6.1.9
   2-oxoglutarate + L-tyrosine zwitterion <-> 3-(4-hydroxyphenyl)pyruvate + L-glutamate  (intracellular)
   Genes: TKWG_05430 or TKWG_10575 or TKWG_13430
   KEGG R00734

2. Prephenate:NAD+ oxidoreductase(decarboxylating), EC 1.3.1.12, 1.3.1.43, 1.3.1.52
   prephenate + NAD(+) <-> NADH(2-) + CO(2) + 3-(4-hydroxyphenyl)pyruvate  (intracellular)
   Genes: TKWG_10580
   KEGG R01728